L-threonine degradation via oxydo-reductase pathway in Aliivibrio wodanis

Class: Amino-acid degradation. Proteins placed by automatic annotation (unreviewed entries).

Sub-pathway: glycine from L-threonine
Step 1 of 2: L-threonine 3-dehydrogenase (EC 1.1.1.103). Genes: tdh (AWOD_II_0792, A0A090I6V7)
  L-threonine + NAD(+) = (2S)-2-amino-3-oxobutanoate + NADH + H(+) [RHEA:13161]
Step 2 of 2: glycine C-acetyltransferase (EC 2.3.1.29). Genes: kbl (AWOD_II_0791, A0A090ID03)
  glycine + acetyl-CoA = (2S)-2-amino-3-oxobutanoate + CoA [RHEA:20736]
